Organism: Sphaerotilus hippei. Proteins placed by automatic annotation (unreviewed entries).

Sub-pathway: D-alanine from L-alanine
Step 1 of 1: alanine racemase (EC 5.1.1.1). Genes: C7444_106180 (A0A318H224)
  L-alanine = D-alanine [RHEA:20249]

Pathway: D-alanine biosynthesis (amino-acid biosynthesis) in Sphaerotilus hippei.
